IMP biosynthesis via salvage pathway in Schistosoma mansoni

Class: Purine metabolism. Proteins placed by automatic annotation (unreviewed entries).

Sub-pathway: IMP from AMP
Step 1 of 1: AMP deaminase (EC 3.5.4.6). Genes: A0A5K4F3M5
  AMP + H2O + H(+) = IMP + NH4(+) [RHEA:14777]

Sub-pathway: IMP from hypoxanthine
Step 1 of 1: hypoxanthine phosphoribosyltransferase (EC 2.4.2.8). Genes: A0A3Q0KJY0
  IMP + diphosphate = hypoxanthine + 5-phospho-alpha-D-ribose 1-diphosphate [RHEA:17973]
